Nitrate reduction (assimilation) in Paenibacillus riograndensis

Class: Nitrogen metabolism. Proteins placed by automatic annotation (unreviewed entries).

Other members. Genes: AMQ84_19250 (A0A132TUD8), AMQ84_07330 (A0A132U730)
